# Photosynthesis > calvin cycle > ribulose-1,5-bisphosphat carboxylase/oxygenase (RuBisCo) activity > RuBisCo assembly > CPN60 chaperonin heterodimer > subunit alpha

Organism: Lotus japonicus
Source: MapMan bin assignment (PLAZA 5.0)

Genes assigned to this bin (2):
- Lj4g0017078
- Lj3g0018755

Identifier: 1.2.1.2.1.1
Parent bin: Photosynthesis > calvin cycle > ribulose-1,5-bisphosphat carboxylase/oxygenase (RuBisCo) activity > RuBisCo assembly > CPN60 chaperonin heterodimer
